Acetyl-CoA biosynthesis in Gordonia phthalatica

Class: Metabolic intermediate biosynthesis. Proteins placed by automatic annotation (unreviewed entries).

Sub-pathway: acetyl-CoA from acetate
Step 1 of 2: acetate kinase (EC 2.7.2.1). Genes: ackA (ACH46_19000, A0A0N7FV53)
  acetate + ATP = acetyl phosphate + ADP [RHEA:11352]
Step 2 of 2: phosphate acetyltransferase (EC 2.3.1.8). Genes: ACH46_19005 (A0A0N9N6L7)
  acetyl-CoA + phosphate = acetyl phosphate + CoA [RHEA:19521]
